Secondary metabolism > phenolics > flavonoid biosynthesis > flavonols > flavonol synthase
Phyllostachys edulis, MapMan bin assignment (PLAZA 5.0)

Identifier: 9.2.2.6.1
Parent bin: Secondary metabolism > phenolics > flavonoid biosynthesis > flavonols

Genes assigned to this bin (2):
- PH02Gene02521
- PH02Gene29083
